Pathway: Ascorbate and aldarate metabolism - Luteibacter anthropi
KEGG pathway lanh00053
Organism: Luteibacter anthropi (Prokaryotes > Bacteria > other Gammaproteobacteria > Luteibacter)
The steps and any description are KEGG's general ones. This genome's genes are matched to them by orthology.
Class: Metabolism > Carbohydrate metabolism

[UDP-GlcA/GalA biosynthesis, UDP-Glc => UDP-GlcA => UDP-GalA (module M00999, complete in this genome)]
1. UDP-glucose => UDP-glucuronate. UDP-glucose + H2O + 2 NAD+ <=> UDP-glucuronate + 2 NADH + 2 H+ (R00286, EC 1.1.1.22). Catalysed by UDPglucose 6-dehydrogenase: KR767_19890.
2. UDP-glucuronate <=> UDP-D-galacturonate (R01385, EC 5.1.3.6). Catalysed by UDP-glucuronate 4-epimerase: KR767_01300, KR767_15955.

[Further reactions]
D-Glucuronolactone <=> D-Glucarate. D-Glucuronolactone + NAD+ + 2 H2O <=> D-Glucarate + NADH + H+ (R02957, EC 1.2.1.3). Catalysed by aldehyde dehydrogenase (NAD+): KR767_20620.
2,5-Dioxopentanoate <=> 2-Oxoglutarate. 2,5-Dioxopentanoate + NADP+ + H2O <=> 2-Oxoglutarate + NADPH + H+ (R00264, EC 1.2.1.3). Catalysed by aldehyde dehydrogenase (NAD+): KR767_20620.
L-Arabinono-1,4-lactone <=> L-Arabinonate. L-Arabinono-1,4-lactone + H2O <=> L-Arabinonate (R02526, EC 3.1.1.15). Catalysed by L-arabinonolactonase: KR767_08595.

[Modules complete in this genome]
UDP-GlcA/GalA biosynthesis, UDP-Glc => UDP-GlcA => UDP-GalA (M00999)
